Ubiquinone biosynthesis in Occallatibacter riparius DSM 25168

Genome GCF_025264625.1 (Acidobacteriota); 5 of 9 orthologous groups present.

- UbiA, 4-hydroxybenzoate polyprenyltransferase (COG0382; EC 2.5.1.39): MOP44_RS25095 (WP_260793254.1, 332 aa), MOP44_RS25335 (WP_260796704.1, 288 aa), MOP44_RS26210 (WP_260793529.1, 484 aa)
- UbiD, 3-polyprenyl-4-hydroxybenzoate decarboxylase catalytic subunit (COG0043; EC 4.1.1.98): MOP44_RS16295 (WP_260791223.1, 541 aa)
- UbiX, 3-polyprenyl-4-hydroxybenzoate decarboxylase partner subunit (COG0163; EC 2.5.1.129): MOP44_RS21970 (WP_260792548.1, 196 aa)
- UbiH, 2-polyprenyl-6-methoxyphenol hydroxylase (COG0654; EC 1.14.13.240): MOP44_RS06465 (WP_260795140.1, 394 aa), MOP44_RS15815 (WP_260791065.1, 509 aa), MOP44_RS18975 (WP_260791820.1, 446 aa)
- UbiG, 2-polyprenyl-6-hydroxyphenol methylase (COG2227; EC 2.1.1.222): MOP44_RS04985 (WP_260794809.1, 327 aa), MOP44_RS06185 (WP_260795075.1, 627 aa), MOP44_RS08675 (WP_260795641.1, 459 aa), MOP44_RS13355 (WP_260796533.1, 201 aa), MOP44_RS13650 (WP_260796592.1, 263 aa), MOP44_RS15730 (WP_260791037.1, 268 aa), MOP44_RS22260 (WP_260792604.1, 264 aa), MOP44_RS27370 (WP_260793745.1, 270 aa)
Not found in this genome: UbiC (COG3161), AarF (COG0661), COQ7 (COG2941), COQ4 (COG5031)
